2487074.3 (emmamglass/ProbioticsAndWomensHealth): Arginine and proline metabolism
Organism: Kaistella daneshvariae
24 reactions and 25 genes.
The model file names no subsystems; reactions are grouped by the subsystem or pathway that their identifiers have in BiGG, VMH, KEGG or MetaCyc, so a group may be only a fragment of its pathway.
Identifiers like csha:EG350_12250 are KEGG genes, often of other species, which seem to stand in for this genome's matching genes.

1. carbamoyl-phosphate:N2-succinyl-L-ornithine carbamoyltransferase, EC 2.1.3.11
   Carbamoylphosphate + N2-Succinyl-L-ornithine => N-Succinyl-L-citrulline + Phosphate + H+  (cytosol)
   Genes: csha:EG350_12250

2. ARGININE-DEIMINASE-RXN, EC 3.5.3.6
   L-Arginine + H2O => Citrulline + NH3  (cytosol)
   Genes: pgt:PGTDC60_0506

3. N-acetyl-L-citrulline amidohydrolase, EC 3.5.1.16
   N-Acetyl-L-citrulline + H2O <=> Acetate + Citrulline  (cytosol)
   Genes: cgn:OK18_15720

4. 2-N-acetyl-L-ornithine amidohydrolase, EC 3.5.1.14, 3.5.1.16
   N-Acetylornithine + H2O <=> Acetate + Ornithine  (cytosol)
   Genes: cgn:OK18_15720

5. L-Ornithine:2-oxo-acid aminotransferase, EC 2.6.1.13
   2-Oxoglutarate + Ornithine <=> L-Glutamate5-semialdehyde + L-Glutamate  (cytosol)
   Genes: cil:EG358_19170

6. L-erythro-4-Hydroxyglutamate:2-oxoglutarate aminotransferase, EC 2.6.1.1, 2.6.1.23
   (2S,4R)-2-amino-4-hydroxypentanedioate + 2-Oxoglutarate <=> (2R)-2-hydroxy-4-oxopentanedioate + L-Glutamate  (cytosol)
   Genes: fba:FIC_01345 or ctak:4412677_00511 or fba:FIC_02175

7. 2-N-acetyl-L-ornithine:2-oxoglutarate 5-aminotransferase, EC 2.6.1.11
   2-Oxoglutarate + N-Acetylornithine <=> 2-Acetamido-5-oxopentanoate + L-Glutamate  (cytosol)
   Genes: carh:EGY05_05915 or cnr:EB819_08850

8. L-Glutamate 5-semialdehyde:NAD+ oxidoreductase, EC 1.2.1.88, 1.5.1.12
   H2O + NAD + L-Glutamate5-semialdehyde <=> NADH + L-Glutamate + 2 H+  (cytosol)
   Genes: len:LEP3755_09400 or cih:ATE47_09935

9. Amino-Acid N-Acetyltransferase, EC 2.3.1.1
   Acetyl-CoA + L-Glutamate => CoA + H+ + N-Acetyl-L-glutamate  (cytosol)
   Genes: aex:Astex_3822

10. ACETYLGLUTKIN-RXN, EC 2.7.2.8
   N-Acetyl-L-glutamate + ATP <=> n-acetylglutamyl-phosphate + ADP  (cytosol)
   Genes: carh:EGY05_05925

11. N-Acetyl-G-Glutamyl-Phosphate Reductase, Irreversible, Mitochondrial, EC 1.2.1.38
   NADPH + H+ + n-acetylglutamyl-phosphate <=> NADP + Phosphate + 2-Acetamido-5-oxopentanoate  (cytosol)
   Genes: clac:EG342_14910

12. N4-Acetylaminobutanal:NAD+ oxidoreductase, EC 1.2.1.3
   N4-Acetylaminobutanal + H2O + NAD <=> 4-Acetamidobutanoate + NADH + 2 H+  (cytosol)
   Genes: sld:T261_0279 or fba:FIC_01836 or fba:FIC_01042 or chrz:CO230_07190

13. 4-Aminobutyraldehyde:NAD+ oxidoreductase, EC 1.2.1.3
   4-Aminobutanal + H2O + NADP <=> GABA + NADPH + 2 H+  (cytosol)
   Genes: sld:T261_0279 or fba:FIC_01836 or fba:FIC_01042 or chrz:CO230_07190

14. 1-pyrroline dehydrogenase, EC 1.2.1.-, 1.2.1.19, 1.2.1.3
   H2O + NAD + 4-Aminobutanal <=> NADH + 2 H+ + GABA  (cytosol)
   Genes: sld:T261_0279 or fba:FIC_01836 or fba:FIC_01042 or chrz:CO230_07190

15. 4-Guanidinobutanamide amidohydrolase, EC 3.5.1.4
   4-Guanidinobutanamide + H2O => 4-Guanidinobutanoate + NH3  (cytosol)
   Genes: lagg:B0E33_10030 or fsn:GS03_02149

16. L-erythro-4-Hydroxyglutamate:NAD+ oxidoreductase, EC 1.5.1.12, 1.5.99.8
   4-Hydroxy-L-glutamate + NADH + 2 H+ <=> L-4-Hydroxyglutamatesemialdehyde + H2O + NAD  (cytosol)
   Genes: len:LEP3755_09400 or cih:ATE47_09935

17. rxn05124, EC 1.4.3.-, 1.4.3.M3
   gamma-L-Glutamylputrescine + H2O + O2 => gamma-glutamyl-gamma-butyraldehyde + NH3 + H2O2  (cytosol)
   Genes: btt:HD73_0482

18. 1-pyrroline-5-carboxylate reductase, EC 1.5.1.2
   L-Proline + NADP <=> NADPH + 2 H+ + 1-Pyrroline-5-carboxylate  (cytosol)
   Genes: fpla:A4U99_07255

19. 1-pyrroline-5-carboxylate reductase, EC 1.5.1.2
   NAD + L-Proline <=> NADH + 2 H+ + 1-Pyrroline-5-carboxylate  (cytosol)
   Genes: fpla:A4U99_07255

20. HPROa, EC 1.5.1.2
   trans-4-Hydroxy-L-proline + NAD <=> 3-Hydroxy-L-1-pyrroline-5-carboxylate + NADH + 2 H+  (cytosol)
   Genes: fpla:A4U99_07255

21. L-hydroxyproline dehydrogenase (NADP), EC 1.5.1.2
   NADP + trans-4-Hydroxy-L-proline <=> NADPH + 2 H+ + 3-Hydroxy-L-1-pyrroline-5-carboxylate  (cytosol)
   Genes: fpla:A4U99_07255

22. ARGDC, EC 4.1.1.19
   L-Arginine + H+ <=> CO2 + Agmatine  (cytosol)
   Genes: fba:FIC_02265

23. Agmatinase, EC 3.5.3.11
   Agmatine + H2O => Urea + Putrescine  (cytosol)
   Genes: csha:EG350_15075

24. Acetyl-Coa:Putrescine N-Acetyltransferase, EC 2.3.1.57
   Putrescine + Acetyl-CoA => N-Acetylputrescine + CoA + H+  (cytosol)
   Genes: fnu:FN1057